Cell cycle organisation > DNA replication > maturation > DNA ligase (LIG1)
Oryza sativa ssp. indica, MapMan bin assignment (PLAZA 5.0)

Identifier: 13.2.4.3
Parent bin: Cell cycle organisation > DNA replication > maturation

Genes assigned to this bin (1):
- OsR498G1018951400.01
